# Carbohydrate metabolism > trehalose metabolism > trehalose-6-phosphate phosphatase

Organism: Schrenkiella parvula
Source: MapMan bin assignment (PLAZA 5.0)

Genes assigned to this bin (10):
Sp1g19710, Sp1g30570, Sp2g28220, Sp4g01250, Sp5g33230, Sp6g05110, Sp6g13630, Sp6g33300, Sp7g20640, Sp7g36130

Identifier: 3.3.2
Parent bin: Carbohydrate metabolism > trehalose metabolism
